EMBL GEMs Treponema porcinum ATCC BAA 908: Inorganic Ion Transport and Metabolism
Organism: Treponema porcinum ATCC BAA 908
20 reactions and 6 genes.
The model file names no subsystems; reactions are grouped by the subsystem or pathway that their identifiers have in BiGG, VMH, KEGG or MetaCyc, so a group may be only a fragment of its pathway.

reaction | equation | compartment | EC | gene rule | PMID
Calcium / sodium antiporter (1:1) | Calcium [cytosol] + Sodium [periplasm] <-> Sodium [cytosol] + Calcium [periplasm] | several | - | - | -
Chloride transport out via proton antiport (2:1) (periplasm) | H+ [cytosol] + 2 Chloride [periplasm] -> 2 Chloride [cytosol] + H+ [periplasm] | several | - | - | -
Copper transport in via permease (no H+) | Cu2+ [periplasm] -> Cu2+ [cytosol] | several | - | B5D55_RS05250 [WP_078932964_1] | -
Potassium transport in via proton symport (periplasm) | H+ [periplasm] + Potassium [periplasm] -> H+ [cytosol] + Potassium [cytosol] | several | - | B5D55_RS10420 [WP_078933955_1] | -
Magnesium (Mg+2) ABC transporter (ubtake, periplasm) | ATP [cytosol] + H2O [cytosol] + Magnesium [periplasm] -> ADP [cytosol] + H+ [cytosol] + Magnesium [cytosol] + Phosphate [cytosol] | several | 3.6.3.2 | B5D55_RS00255 [WP_078931979_1] | -
Ammonia reversible transport (periplasm) | Ammonium [periplasm] <-> Ammonium [cytosol] | several | - | none (spontaneous) | -
Nickle (Ni+2) transport out via proton antiport (periplasm) | Nickel [cytosol] + H+ [periplasm] -> H+ [cytosol] + Nickel [periplasm] | several | - | B5D55_RS06135 [WP_078933127_1] | -
Sulfate transport via ABC system (periplasm) | ATP [cytosol] + H2O [cytosol] + Sulfate [periplasm] -> ADP [cytosol] + H+ [cytosol] + Phosphate [cytosol] + Sulfate [cytosol] | several | 3.6.3.25 | - | -
Cadmium (Cd+2) transport out via proton antiport (periplasm) | Cadmium [cytosol] + H+ [periplasm] -> H+ [cytosol] + Cadmium [periplasm] | several | - | B5D55_RS06135 [WP_078933127_1] | -
Cadmium (+2) transport in via permease (no H+) | Cadmium [periplasm] -> Cadmium [cytosol] | several | - | B5D55_RS05250 [WP_078932964_1] | -
Cobalt (Co+2) transport out via proton antiport (periplasm) | Co2+ [cytosol] + H+ [periplasm] -> H+ [cytosol] + Co2+ [periplasm] | several | - | B5D55_RS06135 [WP_078933127_1] | -
Cobalt transport in via permease (no H+) | Co2+ [periplasm] -> Co2+ [cytosol] | several | - | B5D55_RS05250 [WP_078932964_1] | -
Iron (II) transport via ABC system (periplasm) | ATP [cytosol] + H2O [cytosol] + Fe2+ [periplasm] -> ADP [cytosol] + Fe2+ [cytosol] + H+ [cytosol] + Phosphate [cytosol] | several | - | B5D55_RS10600 [WP_078933986_1] | -
Iron (Fe+2) transport out via proton antiport (periplasm) | Fe2+ [cytosol] + H+ [periplasm] -> H+ [cytosol] + Fe2+ [periplasm] | several | - | B5D55_RS06135 [WP_078933127_1] | -
Iron (+2) transport in via permease (no H+) | Fe2+ [periplasm] -> Fe2+ [cytosol] | several | - | B5D55_RS05250 [WP_078932964_1] | -
Manganese (Mn+2) transport out via proton antiport (periplasm) | Mn2+ [cytosol] + H+ [periplasm] -> H+ [cytosol] + Mn2+ [periplasm] | several | - | B5D55_RS06135 [WP_078933127_1] | -
Manganese transport in via permease (no H+) | Mn2+ [periplasm] -> Mn2+ [cytosol] | several | - | B5D55_RS05250 [WP_078932964_1] | -
Zinc (Zn+2) ABC transporter, efflux (periplasm) | ATP [cytosol] + H2O [cytosol] + Zinc [cytosol] -> ADP [cytosol] + H+ [cytosol] + Phosphate [cytosol] + Zinc [periplasm] | several | 3.6.3.5 | WP_078932251.1 | -
Zinc transport in via permease (no H+) | Zinc [periplasm] -> Zinc [cytosol] | several | - | B5D55_RS05250 [WP_078932964_1] | -
Zinc (Zn+2) transport out via proton antiport (periplasm) | Zinc [cytosol] + H+ [periplasm] -> H+ [cytosol] + Zinc [periplasm] | several | - | B5D55_RS06135 [WP_078933127_1] | -